# Chromatin organisation > post-translational histone modification > histone deacetylation > HD1 histone deacetylase family > class-I histone deacetylase activities > SNL-HDA19 histone deacetylase complex > deacetylase component HDA19

Organism: Actinidia chinensis
Source: MapMan bin assignment (PLAZA 5.0)

Genes assigned to this bin (3):
- Actinidia19123
- Actinidia15536
- Actinidia17098

Identifier: 12.3.2.1.1.2.1
Parent bin: Chromatin organisation > post-translational histone modification > histone deacetylation > HD1 histone deacetylase family > class-I histone deacetylase activities > SNL-HDA19 histone deacetylase complex
